Organism: Rattus norvegicus

Inferred computationally, by protein orthology, from the curated human pathway; names of forms and residue numbers follow that pathway's proteins.

Steps, following the curated links (steps without a link are placed after those that make their inputs):

Reaction 1: NAALADases hydrolyse NAAG
Inputs: NAAG + H2O
Outputs: NAASP + L-Glu
Compartment: cytosol
Catalysed by: NAALADases [plasma membrane], dipeptidase activity (EC 3.4.13.21, 3.4.13.19, 3.4.13.18)
Where:
  NAAG = Ac-Asp-Glu(3-)
  NAASP = N-acetyl-L-aspartate(2-)
  L-Glu = L-glutamate(1-)
  NAALADases = any of FOLH1 dimer, NAALAD2 dimer
  FOLH1 dimer = complex of 2 FOLH1
  NAALAD2 dimer = complex of 2 Naalad2
References, PMID: 14716746, 19678840, 10085079, 16467855, 22304711
Followed by: step 7, step 2, step 6

Reaction 2: ASPA deacetylates NAASP to acetate and L-aspartate
Inputs: NAASP + H2O
Outputs: L-Asp + CH3COO-
Compartment: cytosol
Catalysed by: ASPA:Zn2+ dimer, aspartoacylase activity (EC 3.5.1.15)
Where:
  L-Asp = L-aspartate(1-)
  CH3COO- = acetic acid
  ASPA:Zn2+ dimer = complex of 2 ASPA:Zn2+
  ASPA:Zn2+ = complex of ASPA, Zn2+
References, PMID: 16669630, 17027983, 17194761
Followed by: step 3, step 5, step 9

Reaction 3: aspartate + glutamine + ATP <=> asparagine + glutamate + AMP + pyrophosphate [ASNS]
Inputs: L-Asp + ATP + L-Gln + H2O
Outputs: PPi + L-Asn + L-Glu + AMP + H+
Compartment: cytosol
Catalysed by: ASNS dimer, asparagine synthase (glutamine-hydrolyzing) activity (EC 6.3.5.4)
Where:
  L-Gln = L-glutamine zwitterion
  L-Asn = L-asparagine zwitterion
  ASNS dimer = complex of 2 ASNS
References, PMID: 2564390
Leads on, in another pathway, to: PPA1 hydrolyzes pyrophosphate to orthophosphate

Reaction 4: ASPG hydrolyses L-Asn to L-Asp
Inputs: L-Asn + H2O
Outputs: L-Asp + NH4+
Compartment: cytosol
Catalysed by: ASPG, asparaginase activity (EC 3.5.1.1)
References, PMID: 24657844
Followed by: step 5, step 9

Reaction 5: PXLP-K259-GOT1 transaminates 2-OG and L-Asp
Inputs: L-Asp + 2OG
Outputs: OA + L-Glu
Compartment: cytosol
Catalysed by: PXLP-K259-GOT1 dimer, L-aspartate:2-oxoglutarate transaminase activity (EC 2.6.1.1)
Where:
  2OG = 2-oxoglutarate(2-)
  OA = oxaloacetate(2-)
  PXLP-K259-GOT1 dimer = complex of 2 PXLP-K259-GOT1 (Got1)
  PXLP-K259-GOT1 (Got1): with N6-pyridoxal phosphate-L-lysine at 259
References, PMID: 2241899, 30365304
Follows, from another pathway: SLC25A11 exchanges 2-OG and MAL; Exchange of cytosolic 2-oxoadipate for mitochondrial 2-oxoglutarate
Followed by: step 6
Leads on, in another pathway, to: PCK1 phosphorylates OA to yield PEP; ME1 tetramer decarboxylates OA to PYR; MDH1 reduces OA; SLC25A18,22 import L-Glu, H+

Reaction 6: SLC25A12,13 exchange L-Glu and L-Asp
Inputs: L-Glu [cytosol] + L-Asp [mitochondrial matrix] + H+ [cytosol]
Outputs: L-Asp [cytosol] + H+ [mitochondrial matrix] + L-Glu [mitochondrial matrix]
Catalysed by: SLC25A12,13 [mitochondrial inner membrane], acidic amino acid transmembrane transporter activity
Where:
  SLC25A12,13 = any of SLC25A12:Ca2+, SLC25A13:Ca2+
  SLC25A12:Ca2+ = complex of Slc25a12, Ca2+
  SLC25A13:Ca2+ = complex of Slc25a13, Ca2+
References, PMID: 11566871, 36967723, 10369257, 10642534, 32740958, 12602510, 19641205, 35008954
Follows, from another pathway: GOT2 transaminates OA and L-Glu
Followed by: step 5, step 9
Leads on, in another pathway, to: GOT2 transaminates OA and L-Glu

Reaction 7: L-glutamate + oxaloacetate => 2-oxoglutarate + L-aspartate
Inputs: L-Glu + OA
Outputs: L-Asp + 2OG
Compartment: cytosol
Catalysed by: PXLP-K259-GOT1 dimer, L-aspartate:2-oxoglutarate transaminase activity (EC 2.6.1.1)
References, PMID: 2241899
Followed by: step 9

Reaction 8: acetyl-CoA + L-aspartate => CoA + H(+) + N-acetyl-L-aspartate
Inputs: Ac-CoA + L-Asp
Outputs: NAASP + H+ + CoA
Compartment: mitochondrial matrix
Catalysed by: NAT8L, L-aspartate N-acetyltransferase activity (EC 2.3.1.17)
Where:
  Ac-CoA = acetyl-CoA(4-)
  CoA = coenzyme A(4-)
References, PMID: 24155240, 27045997, 19807691

Reaction 9: H(+) + L-cysteate => CO2 + taurine
Inputs: H+ + GADL1 substrates
Outputs: CO2 + GADL1 products
Compartment: cytosol
Catalysed by: PXLP-K333-GADL1 dimer, carboxy-lyase activity (EC 4.1.1)
Where:
  GADL1 substrates = any of L-Asp, CSA, CYSA
  CSA = 3-sulfino-L-alanine(1-)
  CYSA = L-cysteate(1-)
  GADL1 products = any of b-Ala, HTAU, TAU
  b-Ala = beta-alanine zwitterion
  HTAU = hypotaurine zwitterion
  TAU = taurine zwitterion
  PXLP-K333-GADL1 dimer = complex of 2 PXLP-K333-GADL1
  PXLP-K333-GADL1: with N6-pyridoxal phosphate-L-lysine at 333
References, PMID: 29372909, 22718265, 23038267

Reaction 10: GOT2 dimer transaminates L-Asp
Inputs: L-Asp + 2OG
Outputs: OA + L-Glu
Compartment: mitochondrial matrix
Catalysed by: Got2 dimer, L-aspartate:2-oxoglutarate transaminase activity (EC 2.6.1.1)
Where:
  Got2 dimer = complex of 2 PXLP-Got2
  PXLP-Got2: with N6-pyridoxal phosphate-L-lysine at 279
References, PMID: 4052435

Participating genes (11): Asns, Aspa, Aspg, Folh1, Gadl1, Got1, Got2, Naalad2, Nat8l, Slc25a12, Slc25a13

Pathway: Aspartate and asparagine metabolism
Reactome R-RNO-8963693; GO: obsolete L-amino acid metabolic process (GO:0170033)

Part of: Amino acid and derivative metabolism

References, PMID: 371355, 1094924